A KEGG organism pathway
Organism: Trichosurus vulpecula (common brushtail) (Eukaryotes > Animals > Mammals > other Metatheria)
Genes are placed on KEGG's reference pathway by orthology. The organism may not use every step.

[Reaction sequence 1]
(1) UDP-N-acetyl-alpha-D-glucosamine => N-Acetyl-D-mannosamine. UDP-N-acetyl-alpha-D-glucosamine + H2O <=> N-Acetyl-D-mannosamine + UDP (R00414, EC 3.2.1.183). Catalysed by bifunctional UDP-N-acetylglucosamine 2-epimerase / N-acetylmannosamine kinase: GNE (118834137).
(2) N-Acetyl-D-mannosamine => N-Acetyl-D-mannosamine 6-phosphate. ATP + N-Acetyl-D-mannosamine <=> ADP + N-Acetyl-D-mannosamine 6-phosphate (R02705, EC 2.7.1.60). Catalysed by bifunctional UDP-N-acetylglucosamine 2-epimerase / N-acetylmannosamine kinase: GNE.
(3) N-Acetyl-D-mannosamine 6-phosphate <=> N-Acetylneuraminate 9-phosphate. N-Acetylneuraminate 9-phosphate + Orthophosphate <=> N-Acetyl-D-mannosamine 6-phosphate + Phosphoenolpyruvate + H2O (R04435, EC 2.5.1.56, 2.5.1.57). Catalysed by sialic acid synthase: NANS (118834988).
(4) N-Acetylneuraminate 9-phosphate => N-Acetylneuraminate. N-Acetylneuraminate 9-phosphate + H2O <=> N-Acetylneuraminate + Orthophosphate (R01805, EC 3.1.3.29). Catalysed by N-acylneuraminate-9-phosphatase: NANP (118844946).
(5) N-Acetylneuraminate <=> CMP-N-acetylneuraminate. CTP + N-Acetylneuraminate <=> Diphosphate + CMP-N-acetylneuraminate (R01117, EC 2.7.7.43). Catalysed by N-acylneuraminate/3-deoxy-D-glycero-D-galacto-nononate cytidylyltransferase: CMAS (118850715).
(6) CMP-N-acetylneuraminate => CMP-N-glycoloylneuraminate. CMP-N-acetylneuraminate + 2 Ferrocytochrome b5 + Oxygen + 2 H+ <=> CMP-N-glycoloylneuraminate + 2 Ferricytochrome b5 + H2O (R01115, EC 1.14.18.2). Catalysed by CMP-N-acetylneuraminate monooxygenase: 118853762.

[Reaction sequence 2]
(1) GDP-mannose => GDP-4-dehydro-6-deoxy-D-mannose. GDP-mannose <=> GDP-4-dehydro-6-deoxy-D-mannose + H2O (R00888, EC 4.2.1.47). Catalysed by GDPmannose 4,6-dehydratase: GMDS (118855551).
(2) GDP-4-dehydro-6-deoxy-D-mannose => GDP-L-fucose. GDP-L-fucose + NADP+ <=> GDP-4-dehydro-6-deoxy-D-mannose + NADPH + H+ (R05692, EC 1.1.1.271). Catalysed by GDP-L-fucose synthase: GFUS (118834031).

[Further reactions]
UDP-glucose => UDP-glucuronate. UDP-glucose + H2O + 2 NAD+ <=> UDP-glucuronate + 2 NADH + 2 H+ (R00286, EC 1.1.1.22). Catalysed by UDPglucose 6-dehydrogenase: UGDH (118853436).
dTDP-glucose => dTDP-4-oxo-6-deoxy-D-glucose. dTDP-glucose <=> dTDP-4-oxo-6-deoxy-D-glucose + H2O (R06513, EC 4.2.1.46). Catalysed by dTDP-glucose 4,6-dehydratase: TGDS (118845290), 118851618.
D-Mannose 6-phosphate => 3-Deoxy-D-glycero-D-galacto-non-2-ulopyranosonate 9-phosphate. Phosphoenolpyruvate + D-Mannose 6-phosphate + H2O <=> 3-Deoxy-D-glycero-D-galacto-non-2-ulopyranosonate 9-phosphate + Orthophosphate (R11439, EC 2.5.1.132). Catalysed by sialic acid synthase: NANS.
3-Deoxy-D-glycero-D-galacto-non-2-ulopyranosonate => CMP-3-deoxy-D-glycero-D-galacto-non-2-ulopyranosonate. CTP + 3-Deoxy-D-glycero-D-galacto-non-2-ulopyranosonate <=> Diphosphate + CMP-3-deoxy-D-glycero-D-galacto-non-2-ulopyranosonate (R11441, EC 2.7.7.92). Catalysed by N-acylneuraminate/3-deoxy-D-glycero-D-galacto-nononate cytidylyltransferase: CMAS.
D-Mannose 1-phosphate <=> GDP-mannose. GTP + D-Mannose 1-phosphate <=> Diphosphate + GDP-mannose (R00885, EC 2.7.7.13). Catalysed by mannose-1-phosphate guanylyltransferase: GMPPB (118830591), GMPPA (118848609).
Ferrocytochrome b5 + N-Acetylneuraminate => Ferricytochrome b5 + N-Glycoloyl-neuraminate. N-Acetylneuraminate + 2 Ferrocytochrome b5 + Oxygen + 2 H+ <=> N-Glycoloyl-neuraminate + 2 Ferricytochrome b5 + H2O (R01803, EC 1.14.18.2). Catalysed by CMP-N-acetylneuraminate monooxygenase: 118853762.
N-Glycoloyl-neuraminate <=> CMP-N-glycoloylneuraminate. CTP + N-Glycoloyl-neuraminate <=> Diphosphate + CMP-N-glycoloylneuraminate (R04215, EC 2.7.7.43). Catalysed by N-acylneuraminate/3-deoxy-D-glycero-D-galacto-nononate cytidylyltransferase: CMAS.
N-Acetylneuraminate => N-Acetyl-D-mannosamine. N-Acetylneuraminate <=> N-Acetyl-D-mannosamine + Pyruvate (R01811, EC 4.1.3.3). Catalysed by N-acetylneuraminate lyase: NPL (118848544).
D-Glucose 1-phosphate <=> UDP-glucose. UTP + D-Glucose 1-phosphate <=> Diphosphate + UDP-glucose (R00289, EC 2.7.7.9). Catalysed by UTP--glucose-1-phosphate uridylyltransferase: UGP2 (118843253).
N-Acetyl-alpha-D-glucosamine 1-phosphate => UDP-N-acetyl-alpha-D-glucosamine. UTP + N-Acetyl-alpha-D-glucosamine 1-phosphate <=> Diphosphate + UDP-N-acetyl-alpha-D-glucosamine (R00416, EC 2.7.7.23). Catalysed by UDP-N-acetylglucosamine/UDP-N-acetylgalactosamine diphosphorylase: UAP1L1 (118843312), UAP1 (118847856).

Name of this pathway: O-Antigen nucleotide sugar biosynthesis - Trichosurus vulpecula (common brushtail)
KEGG pathway tvp00541
Class: Metabolism > Glycan biosynthesis and metabolism

[Modules complete in this genome]
CMP-Neu5Ac/Neu5Gc biosynthesis, animals, UDP-GlcNAc => CMP-Neu5Ac => CMP-Neu5Gc (M00955)
GDP-L-Fuc biosynthesis, GDP-Man => GDP-L-Fuc (M01016)
